Ligand: PTPRK
Organism: Macaca mulatta

Receptors in cell-cell communication lists:
1. PTPRK: listed by ConnectomeDB2025; inferred from the human pair; PMID 30924770, 8264577